One subsystem of AGORA2 Providencia rustigianii DSM 4541, a genome-scale metabolic model of Providencia rustigianii DSM 4541, version 2.01: 21 reactions and 40 genes.
Reactions are grouped by the subsystem they have in other AGORA2 strains.

1. Deoxyribokinase, EC 2.7.1.15
   ATP + 2-deoxy-D-ribose -> 2-deoxy-D-ribose 5-phosphate(2-) + ADP + H+  (cytoplasm)
   Genes: 500637.6.peg.134 or 500637.6.peg.2550 or 500637.6.peg.6838 or 500637.6.peg.6949

2. 2-Deoxy-D-ribose-5-phosphate acetaldehyde-lyase, EC 4.1.2.4
   2-deoxy-D-ribose 5-phosphate(2-) <-> Acetaldehyde + Glyceraldehyde 3-phosphate  (cytoplasm)
   Genes: 500637.6.peg.2549 or 500637.6.peg.332 or 500637.6.peg.6757 or 500637.6.peg.6839

3. 2-dehydro-3-deoxy-D-gluconate-6-phosphate, EC 4.1.2.14
   2-Dehydro-3-deoxy-D-gluconate 6-phosphate <-> Glyceraldehyde 3-phosphate + Pyruvate  (cytoplasm)
   Genes: 500637.6.peg.2447 or 500637.6.peg.388 or 500637.6.peg.6702 or 500637.6.peg.6941

4. Transaldolase, EC 2.2.1.2
   Glyceraldehyde 3-phosphate + Sedoheptulose 7-phosphate <-> D-Erythrose 4-phosphate + D-Fructose 6-phosphate  (cytoplasm)
   Genes: 500637.6.peg.370 or 500637.6.peg.6720

5. Sedoheptulose 1,7-bisphosphate D-glyceraldehyde-3-phosphate-lyase, EC 4.1.2.13
   Sedoheptulose 1,7-bisphosphate <-> Dihydroxyacetone phosphate + D-Erythrose 4-phosphate  (cytoplasm)
   Genes: 500637.6.peg.195 or 500637.6.peg.6596

6. Transketolase, EC 2.2.1.1
   D-Erythrose 4-phosphate + D-xylulose 5-phosphate(2-) <-> D-Fructose 6-phosphate + Glyceraldehyde 3-phosphate  (cytoplasm)
   Genes: 500637.6.peg.192 or 500637.6.peg.6599

7. Transketolase, EC 2.2.1.1
   alpha-D-Ribose 5-phosphate + D-xylulose 5-phosphate(2-) <-> Glyceraldehyde 3-phosphate + Sedoheptulose 7-phosphate  (cytoplasm)
   Genes: 500637.6.peg.192 or 500637.6.peg.6599

8. ATPSedoheptulose 7-phosphate 1-phosphotransferase, EC 2.7.1.11
   ATP + Sedoheptulose 7-phosphate -> ADP + H+ + Sedoheptulose 1,7-bisphosphate  (cytoplasm)
   Genes: 500637.6.peg.505 and 500637.6.peg.7178

9. 2-Deoxy-D-Ribose 1-Phosphate 1, 5-Phosphomutase Ec:5.4.2.7
   2-Deoxy-D-ribose 1-phosphate <-> 2-deoxy-D-ribose 5-phosphate(2-)  (cytoplasm)
   Genes: 500637.6.peg.334 or 500637.6.peg.6755

10. beta-D-Glucose-6-phosphateNADP+ 1-oxoreductase, EC 1.1.1.49
   beta-D-glucose 6-phosphate + NADP+ <-> 6-phospho-D-glucono-1,5-lactone + H+ + NADPH  (cytoplasm)
   Genes: 500637.6.peg.2974 or 500637.6.peg.3894

11. 6-Phosphogluconolactonase, EC 3.1.1.31
   6-phospho-D-glucono-1,5-lactone + H2O -> 6-Phospho-D-gluconate + H+  (cytoplasm)
   Genes: 500637.6.peg.2708 or 500637.6.peg.4526

12. 6-phosphogluconate dehydratase, EC 4.2.1.12
   6-Phospho-D-gluconate -> 2-Dehydro-3-deoxy-D-gluconate 6-phosphate + H2O  (cytoplasm)
   Genes: 500637.6.peg.2448 or 500637.6.peg.6940

13. Phosphogluconate Dehydrogenase, EC 1.1.1.351, 1.1.1.44
   6-Phospho-D-gluconate + NADP+ -> CO2 + NADPH + D-ribulose 5-phosphate(2-)  (cytoplasm)
   Genes: 500637.6.peg.3102 or 500637.6.peg.4457

14. Ribulose 5-Phosphate 3-Epimerase, EC 5.1.3.1
   D-ribulose 5-phosphate(2-) <-> D-xylulose 5-phosphate(2-)  (cytoplasm)
   Genes: 500637.6.peg.1119 or 500637.6.peg.5241

15. Ribose-5-Phosphate Isomerase, EC 5.3.1.6
   alpha-D-Ribose 5-phosphate <-> D-ribulose 5-phosphate(2-)  (cytoplasm)
   Genes: 500637.6.peg.2171 or 500637.6.peg.6195

16. glucose 6-phosphate dehydrogenase
   D-Glucose 6-phosphate + NADP+ -> 6-phospho-D-glucono-1,5-lactone + H+ + NADPH  (cytoplasm)
   Genes: 500637.6.peg.2974 or 500637.6.peg.3894

17. D-gluconate:NAPD oxidoreductase, EC 1.1.1.215
   D-gluconate + NADP+ <-> 2-Dehydro-D-gluconate + H+ + NADPH  (cytoplasm)
   Genes: 500637.6.peg.2932 or 500637.6.peg.3934

18. gluconokinase, EC 2.7.1.12
   ATP + D-gluconate -> 6-Phospho-D-gluconate + ADP + H+  (cytoplasm)
   Genes: 500637.6.peg.2489 or 500637.6.peg.6899

19. Phosphopentomutase, EC 5.4.2.-, 5.4.2.2, 5.4.2.7
   alpha-D-Ribose 1-phosphate <-> alpha-D-Ribose 5-phosphate  (cytoplasm)
   Genes: 500637.6.peg.334 or 500637.6.peg.6755

20. Phosphoribosylpyrophosphate Synthetase, EC 2.7.6.1
   ATP + alpha-D-Ribose 5-phosphate <-> AMP + H+ + 5-Phospho-alpha-D-ribose 1-diphosphate  (cytoplasm)
   Genes: 500637.6.peg.2911 or 500637.6.peg.3955

21. Ribokinase, EC 2.7.1.15
   ATP + D-ribose -> ADP + H+ + alpha-D-Ribose 5-phosphate  (cytoplasm)
   Genes: 500637.6.peg.134 or 500637.6.peg.2550 or 500637.6.peg.6838 or 500637.6.peg.6949

Genes: 500637.6.peg.134, 500637.6.peg.2550, 500637.6.peg.6838, 500637.6.peg.6949, 500637.6.peg.2549, 500637.6.peg.332, 500637.6.peg.6757, 500637.6.peg.6839, 500637.6.peg.2447, 500637.6.peg.388, 500637.6.peg.6702, 500637.6.peg.6941, 500637.6.peg.2448, 500637.6.peg.6940, 500637.6.peg.195, 500637.6.peg.6596, 500637.6.peg.2974, 500637.6.peg.3894, 500637.6.peg.2932, 500637.6.peg.3934, 500637.6.peg.3102, 500637.6.peg.4457, 500637.6.peg.2489, 500637.6.peg.6899, 500637.6.peg.505, 500637.6.peg.7178, 500637.6.peg.2708, 500637.6.peg.4526, 500637.6.peg.334, 500637.6.peg.6755, 500637.6.peg.2911, 500637.6.peg.3955, 500637.6.peg.1119, 500637.6.peg.5241, 500637.6.peg.2171, 500637.6.peg.6195, 500637.6.peg.370, 500637.6.peg.6720, 500637.6.peg.192, 500637.6.peg.6599

Subsystem: Pentose phosphate pathway